L-cysteine biosynthesis in Paracoccus liaowanqingii

Class: Amino-acid biosynthesis. Proteins placed by automatic annotation (unreviewed entries).

Sub-pathway: L-cysteine from L-serine
Step 1 of 2: serine O-acetyltransferase (EC 2.3.1.30). Genes: cysE (E4L95_06780, A0A4P7HLA4)
  L-serine + acetyl-CoA = O-acetyl-L-serine + CoA [RHEA:24560]
